Organism: Mycolicibacterium sphagni. Proteins placed by automatic annotation (unreviewed entries).

Other members. Genes: pup (CG716_25720, A0A255D798), CG716_25715 (A0A255D7H0), prcB (CG716_25725, A0A255D875), prcA (CG716_25730, A0A255D9I1), pafA (CG716_25750, A0A255DDG1)

Pathway: proteasomal Pup-dependent pathway (protein degradation) in Mycolicibacterium sphagni.
